One subsystem of AGORA2 Massilibacterium senegalense DSM 100455, a genome-scale metabolic model of Massilibacterium senegalense DSM 100455, version 2.01: 3 reactions and 2 genes.
Reactions are grouped by the subsystem they have in other AGORA2 strains.

1. Dimethylallyltranstransferase, EC 2.5.1.1
   Dimethylallyl diphosphate + Isopentenyl diphosphate -> Geranyl diphosphate + Diphosphate  (cytoplasm)

2. Geranyltranstransferase, EC 2.5.1.10
   Geranyl diphosphate + Isopentenyl diphosphate -> Farnesyl diphosphate + Diphosphate  (cytoplasm)
   Genes: BN1372_RS08350

3. Farnesyltranstransferase (Trans, Trans, Cis-Geranylgeranyl Diphosphate-Generating), EC 2.5.1.-
   Farnesyl diphosphate + Isopentenyl diphosphate -> Diphosphate + trans,trans,cis-Geranylgeranyl diphosphate  (cytoplasm)
   Genes: BN1372_RS05715

Genes: BN1372_RS05715, BN1372_RS08350

Subsystem: Cholesterol metabolism